Organism: Flavimobilis marinus. Proteins placed by automatic annotation (unreviewed entries).

Member: pyridoxal 5'-phosphate synthase (glutamine hydrolyzing) (EC 4.3.3.6). Genes: pdxS (SAMN04488035_1321, A0A1I2FGT0)
  aldehydo-D-ribose 5-phosphate + D-glyceraldehyde 3-phosphate + L-glutamine = pyridoxal 5'-phosphate + L-glutamate + phosphate + 3 H2O + H(+) [RHEA:31507]
Member: pyridoxal 5'-phosphate synthase (glutamine hydrolyzing) (EC 4.3.3.6); glutaminase (EC 3.5.1.2). Genes: pdxT (SAMN04488035_1319, A0A1I2FII5)
  aldehydo-D-ribose 5-phosphate + D-glyceraldehyde 3-phosphate + L-glutamine = pyridoxal 5'-phosphate + L-glutamate + phosphate + 3 H2O + H(+) [RHEA:31507]
  L-glutamine + H2O = L-glutamate + NH4(+) [RHEA:15889]

Pathway: pyridoxal 5'-phosphate biosynthesis (cofactor biosynthesis) in Flavimobilis marinus.
